Pentose phosphate pathway in Aquella oligotrophica DSM 100970

Genome GCF_002892535.1 (Betaproteobacteria); 6 of 8 orthologous groups present.

- Zwf, Glucose-6-phosphate dehydrogenase (COG0364; EC 1.1.1.49): CUN60_RS07470 (WP_102951442.1, 484 aa)
  D-glucose 6-phosphate + NADP(+) = 6-phospho-D-glucono-1,5-lactone + NADPH + H(+)
- Pgl, 6-phosphogluconolactonase (COG0363; EC 3.1.1.31): CUN60_RS06135 (WP_102951188.1, 271 aa), CUN60_RS10495 (WP_102951994.1, 222 aa)
  6-phospho-D-glucono-1,5-lactone + H2O = 6-phospho-D-gluconate + H(+)
- Rpe, Ribulose-5-phosphate 3-epimerase (COG0036; EC 5.1.3.1): CUN60_RS07430 (WP_102951434.1, 222 aa)
  D-ribulose 5-phosphate = D-xylulose 5-phosphate
- RpiA, Ribose 5-phosphate isomerase A (COG0120; EC 5.3.1.6): CUN60_RS04935 (WP_102950962.1, 220 aa)
  aldehydo-D-ribose 5-phosphate = D-ribulose 5-phosphate
- TktA, Transketolase (COG0021; EC 2.2.1.1): CUN60_RS04215 (WP_102950824.1, 661 aa)
  D-sedoheptulose 7-phosphate + D-glyceraldehyde 3-phosphate = aldehydo-D-ribose 5-phosphate + D-xylulose 5-phosphate
- TalB, Transaldolase (COG0176; EC 2.2.1.2): CUN60_RS11900 (WP_102952252.1, 353 aa)
  D-sedoheptulose 7-phosphate + D-glyceraldehyde 3-phosphate = D-erythrose 4-phosphate + beta-D-fructose 6-phosphate
Not found in this genome: Gnd (COG0362), RpiB (COG0698)
